L-isoleucine biosynthesis in Marine Group I thaumarchaeote SCGC AAA799-D11

Class: Amino-acid biosynthesis. Proteins placed by automatic annotation (unreviewed entries).

Sub-pathway: L-isoleucine from 2-oxobutanoate
Step 1 of 4: acetolactate synthase (EC 2.2.1.6). Genes: ilvH (AAA799D11_00894, A0A087RRJ1), ilvB (AAA799D11_00895, A0A087RRJ2)
  2 pyruvate + H(+) = (2S)-2-acetolactate + CO2 [RHEA:25249]
Step 2 of 4: ketol-acid reductoisomerase (NADP(+)) (EC 1.1.1.86); ketol-acid reductoisomerase [NAD(P)(+)] (EC 1.1.1.383); ketol-acid reductoisomerase (NAD(+)) (EC 1.1.1.382). Genes: ilvC (AAA799D11_00772, A0A087RR79)
  (2R)-2,3-dihydroxy-3-methylbutanoate + NADP(+) = (2S)-2-acetolactate + NADPH + H(+) [RHEA:22068]
  (2R,3R)-2,3-dihydroxy-3-methylpentanoate + NADP(+) = (S)-2-ethyl-2-hydroxy-3-oxobutanoate + NADPH + H(+) [RHEA:13493]
  (2R)-2,3-dihydroxy-3-methylbutanoate + NAD(+) = (2S)-2-acetolactate + NADH + H(+) [RHEA:30627]
Step 4 of 4: branched-chain-amino-acid transaminase (EC 2.6.1.42). Genes: ilvE (AAA799D11_00115, A0A087RV19)
  L-leucine + 2-oxoglutarate = 4-methyl-2-oxopentanoate + L-glutamate [RHEA:18321]
  L-valine + 2-oxoglutarate = 3-methyl-2-oxobutanoate + L-glutamate [RHEA:24813]
  L-isoleucine + 2-oxoglutarate = (S)-3-methyl-2-oxopentanoate + L-glutamate [RHEA:24801]
Step 4 of 4: branched-chain-amino-acid transaminase (EC 2.6.1.42). Genes: ilvE (AAA799D11_00029, A0A087RVN7)
  L-valine + 2-oxoglutarate = 3-methyl-2-oxobutanoate + L-glutamate [RHEA:24813]
  L-isoleucine + 2-oxoglutarate = (S)-3-methyl-2-oxopentanoate + L-glutamate [RHEA:24801]
  L-leucine + 2-oxoglutarate = 4-methyl-2-oxopentanoate + L-glutamate [RHEA:18321]
